# Sulfur metabolism - Agromyces protaetiae
KEGG pathway agf00920
Organism: Agromyces protaetiae (Prokaryotes > Bacteria > Actinomycetota > Agromyces)
Derived from the reference map by orthology, which does not show that the pathway is active here.
Only part of this genome's gene assignments is listed here.
Class: Metabolism > Energy metabolism

Sulfur is an essential element for life and the metabolism of organic sulfur compounds plays an important role in the global sulfur cycle. Sulfur occurs in various oxidation states ranging from +6 in sulfate to -2 in sulfide (H2S). Sulfate reduction can occur in both an energy consuming assimilatory pathway and an energy producing dissimilatory pathway. The assimilatory pathway, which is found in a wide range of organisms, produces reduced sulfur compounds for the biosynthesis of S-containing amino acids and does not lead to direct excretion of sulfide. In the dissimilatory pathway, which is restricted to obligatory anaerobic bacterial and archaeal lineages, sulfate (or sulfur) is the terminal electron acceptor of the respiratory chain producing large quantities of inorganic sulfide. Both pathways start from the activation of sulfate by reaction with ATP to form adenylyl sulfate (APS). In the assimilatory pathway APS is converted to 3'-phosphoadenylyl sulfate (PAPS) and then reduced to sulfite, and sulfite is further reduced to sulfide by the assimilatory sulfite reductase. In the dissimilatory pathway APS is directly reduced to sulfite, and sulfite is further reduced to sulfide by the dissimilatory sulfite reductase. The capacity for oxidation of sulfur is quite widespread among bacteria and archaea, comprising phototrophs and chemolithoautotrophs. The SOX (sulfur-oxidation) system is a well-known sulfur oxidation pathway and is found in both photosynthetic and non-photosynthetic sulfur-oxidizing bacteria. Green sulfur bacteria and purple sulfur bacteria carry out anoxygenic photosynthesis with reduced sulfur compounds such as sulfide and elemental sulfur, as well as thiosulfate (in some species with the SOX system), as the electron donor for photoautotrophic growth. In some chemolithoautotrophic sulfur oxidizers (such as Thiobacillus denitrificans), it has been suggested that dissimilatory sulfur reduction enzymes operate in the reverse direction, forming a sulfur oxidation pathway from sulfite to APS and then to sulfate.

Cysteine biosynthesis, serine => cysteine (module M00021, complete in this genome)
Step 1: L-Serine => O-Acetyl-L-serine. L-Serine + Acetyl-CoA <=> O-Acetyl-L-serine + CoA (R00586, EC 2.3.1.30). Catalysed by serine O-acetyltransferase: cysE (ET445_15240).
Step 2: O-Acetyl-L-serine + Hydrogen sulfide => L-Cysteine. O-Acetyl-L-serine + Hydrogen sulfide <=> L-Cysteine + Acetate (R00897, EC 2.5.1.47). Catalysed by cysteine synthase: cysK (ET445_15235).

Assimilatory sulfate reduction, sulfate => H2S (module M00176, partly present)
Step 1: Sulfate <=> Adenylyl sulfate. ATP + Sulfate <=> Diphosphate + Adenylyl sulfate (R00529, EC 2.7.7.4). Catalysed by sulfate adenylyltransferase subunit 1: ET445_04525; sulfate adenylyltransferase subunit 2: cysD (ET445_04530).
Step 2: Adenylyl sulfate => 3'-Phosphoadenylyl sulfate. Reaction R00509.
Step 3: 3'-Phosphoadenylyl sulfate => Sulfite. Thioredoxin + 3'-Phosphoadenylyl sulfate <=> Thioredoxin disulfide + Sulfite + Adenosine 3',5'-bisphosphate (R02021, EC 1.8.4.8). Catalysed by phosphoadenosine phosphosulfate reductase: ET445_04535.
Step 4: Sulfite <=> Hydrogen sulfide. Hydrogen sulfide + 6 Oxidized ferredoxin + 3 H2O <=> Sulfite + 6 Reduced ferredoxin + 6 H+ (R00859, EC 1.8.7.1). Catalysed by sulfite reductase (ferredoxin): ET445_04540.

Further reactions
O-Succinyl-L-homoserine + Hydrogen sulfide => Succinate + L-Homocysteine. O-Succinyl-L-homoserine + Hydrogen sulfide <=> L-Homocysteine + Succinate (R01288, EC 2.5.1.48). Catalysed by cystathionine gamma-synthase: ET445_00115, ET445_00880.
Thiosulfate => Sulfite. Thiosulfate + Cyanide ion <=> Sulfite + Thiocyanate (R01931, EC 2.8.1.1). Catalysed by thiosulfate/3-mercaptopyruvate sulfurtransferase: ET445_08490, ET445_11560.
L-Homoserine => O-Succinyl-L-homoserine. Succinyl-CoA + L-Homoserine <=> CoA + O-Succinyl-L-homoserine (R01777, EC 2.3.1.46). Catalysed by homoserine O-acetyltransferase/O-succinyltransferase: ET445_15415.
Alkanesulfonate => Sulfite. Alkanesulfonate + Reduced FMN + Oxygen <=> Aldehyde + FMN + Sulfite + H2O (R07210, EC 1.14.14.5). Catalysed by FMN reductase: msuE (ET445_01615), ET445_01665, ET445_14495; alkanesulfonate monooxygenase: ET445_15995.
Methanesulfonic acid => Sulfite. Methanesulfonic acid + Reduced FMN + Oxygen <=> FMN + Sulfite + H2O + Formaldehyde (R10206, EC 1.14.14.34, 1.14.14.5). Catalysed by FMN reductase: msuE, ET445_01665, ET445_14495; alkanesulfonate monooxygenase: ET445_15995.

Other genes on the map
ET445_04520: ABC transporter substrate-binding protein [K15553]
ET445_04860: aliphatic sulfonate ABC transporter substrate-binding protein [K15553]
ET445_04510: ABC transporter permease [K15554]
ET445_04855: ABC transporter permease [K15554]
ET445_04515: ABC transporter ATP-binding protein [K15555; EC 7.6.2.14]
ET445_04865: ABC transporter ATP-binding protein [K15555; EC 7.6.2.14]

Modules complete in this genome
Cysteine biosynthesis, serine => cysteine (M00021)
